Organism: Leptospira andrefontaineae. Proteins placed by automatic annotation (unreviewed entries).

Sub-pathway: 3-deoxy-D-manno-octulosonate from D-ribulose 5-phosphate
Step 2 of 3: 3-deoxy-8-phosphooctulonate synthase (EC 2.5.1.55). Genes: kdsA (EHO65_13705, A0A4R9H341)
  D-arabinose 5-phosphate + phosphoenolpyruvate + H2O = 3-deoxy-alpha-D-manno-2-octulosonate-8-phosphate + phosphate [RHEA:14053]

Pathway: 3-deoxy-D-manno-octulosonate biosynthesis (carbohydrate biosynthesis) in Leptospira andrefontaineae.
